L-leucine biosynthesis in Dickeya dadantii 3937

Class: Amino-acid biosynthesis. Proteins placed by automatic annotation (unreviewed entries).

Sub-pathway: L-leucine from 3-methyl-2-oxobutanoate
Step 1 of 4: 2-isopropylmalate synthase (EC 2.3.3.13). Genes: leuA (Dda3937_04301, E0SG93), leuA (Dda3937_03544, E0SKU8)
  3-methyl-2-oxobutanoate + acetyl-CoA + H2O = (2S)-2-isopropylmalate + CoA + H(+) [RHEA:21524]
Step 2 of 4: 3-isopropylmalate dehydratase (EC 4.2.1.33). Genes: leuC (Dda3937_01352, E0SG95), leuD (Dda3937_01353, E0SG96)
  (2R,3S)-3-isopropylmalate = (2S)-2-isopropylmalate [RHEA:32287]
Step 3 of 4: 3-isopropylmalate dehydrogenase (EC 1.1.1.85). Genes: leuB (Dda3937_04404, E0SG94)
  (2R,3S)-3-isopropylmalate + NAD(+) = 4-methyl-2-oxopentanoate + CO2 + NADH [RHEA:32271]
Step 4 of 4: branched-chain-amino-acid transaminase (EC 2.6.1.42). Genes: ilvE (Dda3937_00250, E0SKS5)
  L-isoleucine + 2-oxoglutarate = (S)-3-methyl-2-oxopentanoate + L-glutamate [RHEA:24801]
  L-valine + 2-oxoglutarate = 3-methyl-2-oxobutanoate + L-glutamate [RHEA:24813]
  L-leucine + 2-oxoglutarate = 4-methyl-2-oxopentanoate + L-glutamate [RHEA:18321]
